Pathway: Pyrimidine metabolism - Muribaculum gordoncarteri
KEGG pathway mgod00240
Organism: Muribaculum gordoncarteri (Prokaryotes > Bacteria > Bacteroidota > Muribaculum)
Genes are placed on KEGG's reference pathway by orthology. The organism may not use every step.
Class: Metabolism > Nucleotide metabolism

De novo pyrimidine biosynthesis, glutamine (+ PRPP) => UMP (module M00051, complete in this genome)
1) L-Glutamine => Carbamoyl phosphate. 2 ATP + L-Glutamine + HCO3- + H2O <=> 2 ADP + Orthophosphate + L-Glutamate + Carbamoyl phosphate (R00575, EC 6.3.5.5). Catalysed by carbamoyl-phosphate synthase large subunit: carB (E7746_03335), E7746_11030, carB (E7746_12340); carbamoyl-phosphate synthase small subunit: E7746_03330.
2) Carbamoyl phosphate => N-Carbamoyl-L-aspartate. Carbamoyl phosphate + L-Aspartate <=> Orthophosphate + N-Carbamoyl-L-aspartate (R01397, EC 2.1.3.2). Catalysed by aspartate carbamoyltransferase catalytic subunit: pyrB (E7746_03755); aspartate carbamoyltransferase regulatory subunit: E7746_03750.
3) N-Carbamoyl-L-aspartate <=> (S)-Dihydroorotate. (S)-Dihydroorotate + H2O <=> N-Carbamoyl-L-aspartate (R01993, EC 3.5.2.3). Catalysed by dihydroorotase: E7746_13765.
4) (S)-Dihydroorotate <=> Orotate. (S)-Dihydroorotate + NAD+ <=> Orotate + H+ + NADH (R01869, EC 1.3.1.14). Catalysed by dihydroorotate dehydrogenase electron transfer subunit: E7746_05395; dihydroorotate dehydrogenase (NAD+) catalytic subunit: E7746_05390.
5) Orotate + 5-Phospho-alpha-D-ribose 1-diphosphate <=> Orotidine 5'-phosphate. Orotidine 5'-phosphate + Diphosphate <=> Orotate + 5-Phospho-alpha-D-ribose 1-diphosphate (R01870, EC 2.4.2.10). Catalysed by orotate phosphoribosyltransferase: E7746_01355.
6) Orotidine 5'-phosphate => UMP. Orotidine 5'-phosphate <=> UMP + CO2 (R00965, EC 4.1.1.23). Catalysed by orotidine-5'-phosphate decarboxylase: pyrF (E7746_04930).

Pyrimidine ribonucleotide biosynthesis, UMP => UDP/UTP,CDP/CTP (module M00052, complete in this genome)
1) UMP <=> UDP. ATP + UMP <=> ADP + UDP (R00158, EC 2.7.4.22). Catalysed by uridylate kinase: E7746_12210.
2) UDP <=> UTP. ATP + UDP <=> ADP + UTP (R00156, EC 2.7.4.6). Catalysed by nucleoside-diphosphate kinase: E7746_08435.
3) UTP => CTP. ATP + UTP + Ammonia <=> ADP + Orthophosphate + CTP (R00571, EC 6.3.4.2). Catalysed by CTP synthase: E7746_13805. Alternatively: ATP + UTP + L-Glutamine + H2O <=> ADP + Orthophosphate + CTP + L-Glutamate (R00573, EC 6.3.4.2). Catalysed by CTP synthase: E7746_13805.
4) CTP <=> CDP. ATP + CDP <=> ADP + CTP (R00570, EC 2.7.4.6). Catalysed by nucleoside-diphosphate kinase: E7746_08435.

Pyrimidine deoxyribonucleotide biosynthesis, UDP => dTTP (module M00938, partly present)
1) UDP => dUDP. dUDP + Thioredoxin disulfide + H2O <=> Thioredoxin + UDP (R02018, EC 1.17.4.1). Catalysed by ribonucleoside-diphosphate reductase alpha chain: E7746_02945.
2) dUDP <=> dUTP. ATP + dUDP <=> ADP + dUTP (R02331, EC 2.7.4.6). Catalysed by nucleoside-diphosphate kinase: E7746_08435.
3) dUTP => dUMP. dUTP + H2O <=> dUMP + Diphosphate (R02100, EC 3.6.1.23). Catalysed by dUTP diphosphatase: E7746_09040.
4) dUMP => dTMP. dUMP + 5,10-Methylenetetrahydrofolate <=> Dihydrofolate + dTMP (R02101, EC 2.1.1.45). Catalysed by thymidylate synthase: E7746_06760, E7746_13465.
5) dTMP => dTDP. Reaction R02094. No gene is listed for this step.
6) dTDP <=> dTTP. ATP + dTDP <=> ADP + dTTP (R02093, EC 2.7.4.6). Catalysed by nucleoside-diphosphate kinase: E7746_08435.

Deoxyribonucleotide biosynthesis, ADP/GDP/CDP/UDP => dATP/dGTP/dCTP/dUTP (module M00053, partly present)
1) ADP => dADP. dADP + Thioredoxin disulfide + H2O <=> Thioredoxin + ADP (R02017, EC 1.17.4.1). Catalysed by ribonucleoside-diphosphate reductase alpha chain: E7746_02945.
2) dADP => dATP. ATP + dADP <=> ADP + dATP (R01137, EC 2.7.4.6). Catalysed by nucleoside-diphosphate kinase: E7746_08435.
3) New starting compound: GDP => dGDP. dGDP + Thioredoxin disulfide + H2O <=> GDP + Thioredoxin (R02019, EC 1.17.4.1). Catalysed by ribonucleoside-diphosphate reductase alpha chain: E7746_02945.
4) dGDP => dGTP. ATP + dGDP <=> ADP + dGTP (R01857, EC 2.7.4.6). Catalysed by nucleoside-diphosphate kinase: E7746_08435.
5) New starting compound: CDP => dCDP. dCDP + Thioredoxin disulfide + H2O <=> Thioredoxin + CDP (R02024, EC 1.17.4.1). Catalysed by ribonucleoside-diphosphate reductase alpha chain: E7746_02945.
6) dCDP <=> dCTP. ATP + dCDP <=> ADP + dCTP (R02326, EC 2.7.4.6). Catalysed by nucleoside-diphosphate kinase: E7746_08435.
7) New starting compound: UDP => dUDP. Reaction R02018 (E7746_02945), as in step 1 of module M00938.
8) dUDP <=> dUTP. Reaction R02331 (E7746_08435), as in step 2 of module M00938.

Further reactions
- Uracil => UMP. UMP + Diphosphate <=> Uracil + 5-Phospho-alpha-D-ribose 1-diphosphate (R00966, EC 2.4.2.9). Catalysed by uracil phosphoribosyltransferase: E7746_12410.
- UMP => Uridine. UMP + H2O <=> Uridine + Orthophosphate (R00963, EC 3.1.3.5). Catalysed by 5'/3'-nucleotidase: surE (E7746_10465); 5'-nucleotidase / UDP-sugar diphosphatase: E7746_06335.
- Uridine => UMP. ATP + Uridine <=> ADP + UMP (R00964, EC 2.7.1.48). Catalysed by uridine kinase: E7746_03845, E7746_12565.
- Uridine => UMP. UTP + Uridine <=> UDP + UMP (R00967). Catalysed by uridine kinase: E7746_03845, E7746_12565.
- Uridine => UMP. GTP + Uridine <=> GDP + UMP (R00968, EC 2.7.1.48). Catalysed by uridine kinase: E7746_03845, E7746_12565.
- Uridine => UMP. ITP + Uridine <=> IDP + UMP (R00970). Catalysed by uridine kinase: E7746_03845, E7746_12565.
- Uridine <=> Uracil. Uridine + Orthophosphate <=> Uracil + alpha-D-Ribose 1-phosphate (R01876, EC 2.4.2.3). Catalysed by uridine phosphorylase: E7746_03565.
- Uridine => UMP. dGTP + Uridine <=> dGDP + UMP (R01880). Catalysed by uridine kinase: E7746_03845, E7746_12565.
- Uridine => UMP. dTTP + Uridine <=> dTDP + UMP (R02097). Catalysed by uridine kinase: E7746_03845, E7746_12565.
- Uridine => UMP. dCTP + Uridine <=> dCDP + UMP (R02327). Catalysed by uridine kinase: E7746_03845, E7746_12565.
- Uridine => UMP. dUTP + Uridine <=> dUDP + UMP (R02332). Catalysed by uridine kinase: E7746_03845, E7746_12565.
- dUMP => Deoxyuridine. dUMP + H2O <=> Deoxyuridine + Orthophosphate (R02102, EC 3.1.3.5). Catalysed by 5'/3'-nucleotidase: surE; 5'-nucleotidase / UDP-sugar diphosphatase: E7746_06335.
- Deoxyuridine => dUMP. ATP + Deoxyuridine <=> ADP + dUMP (R02099, EC 2.7.1.21). Catalysed by thymidine kinase: E7746_10525.
- Deoxyuridine <=> Uracil. Deoxyuridine + Orthophosphate <=> Uracil + 2-Deoxy-D-ribose 1-phosphate (R02484, EC 2.4.2.3). Catalysed by uridine phosphorylase: E7746_03565.
- dTMP => Thymidine. dTMP + H2O <=> Thymidine + Orthophosphate (R01569, EC 3.1.3.5). Catalysed by 5'/3'-nucleotidase: surE; 5'-nucleotidase / UDP-sugar diphosphatase: E7746_06335.
- Thymidine => dTMP. ATP + Thymidine <=> ADP + dTMP (R01567, EC 2.7.1.21). Catalysed by thymidine kinase: E7746_10525.
- dTTP => dTMP. dTTP + H2O <=> dTMP + Diphosphate (R11323, EC 3.6.1.-). Catalysed by nucleoside triphosphate pyrophosphatase: maf (E7746_08465).
- UTP => UMP. UTP + H2O <=> UMP + Diphosphate (R00662, EC 3.6.1.-). Catalysed by nucleoside triphosphate pyrophosphatase: maf.
- UTP => dUTP. UTP + Formate <=> dUTP + CO2 + H2O (R11635, EC 1.1.98.6). Catalysed by ribonucleoside-triphosphate reductase (formate): E7746_04600.
- CTP => CMP. CTP + H2O <=> CMP + Diphosphate (R00515, EC 3.6.1.-). Catalysed by nucleoside triphosphate pyrophosphatase: maf.
- Cytidine => CMP. ATP + Cytidine <=> ADP + CMP (R00513, EC 2.7.1.48). Catalysed by uridine kinase: E7746_03845, E7746_12565.
- CMP => Cytidine. CMP + H2O <=> Cytidine + Orthophosphate (R00511, EC 3.1.3.5). Catalysed by 5'/3'-nucleotidase: surE; 5'-nucleotidase / UDP-sugar diphosphatase: E7746_06335.
- Cytidine => CMP. UTP + Cytidine <=> UDP + CMP (R00516). Catalysed by uridine kinase: E7746_03845, E7746_12565.
- CMP <=> CDP. ATP + CMP <=> ADP + CDP (R00512, EC 2.7.4.25). Catalysed by CMP/dCMP kinase: E7746_04170.
- dCMP => dUMP. dCMP + H2O <=> dUMP + Ammonia (R01663, EC 3.5.4.12). Catalysed by dCMP deaminase: E7746_09670.
- dCMP => Deoxycytidine. dCMP + H2O <=> Deoxycytidine + Orthophosphate (R01664, EC 3.1.3.5). Catalysed by 5'/3'-nucleotidase: surE; 5'-nucleotidase / UDP-sugar diphosphatase: E7746_06335.
- dCMP <=> dCDP. ATP + dCMP <=> ADP + dCDP (R01665, EC 2.7.4.25). Catalysed by CMP/dCMP kinase: E7746_04170.
- 2'-Deoxy-5-hydroxymethylcytidine-5'-diphosphate => 2'-Deoxy-5-hydroxymethylcytidine-5'-triphosphate. 2'-Deoxy-5-hydroxymethylcytidine-5'-diphosphate + ATP <=> 2'-Deoxy-5-hydroxymethylcytidine-5'-triphosphate + ADP (R00139, EC 2.7.4.6). Catalysed by nucleoside-diphosphate kinase: E7746_08435.
- Deoxycytidine => Deoxyuridine. Deoxycytidine + H2O <=> Deoxyuridine + Ammonia (R02485, EC 3.5.4.5). Catalysed by cytidine deaminase: E7746_10710.
- Cytidine => CMP. GTP + Cytidine <=> GDP + CMP (R00517, EC 2.7.1.48). Catalysed by uridine kinase: E7746_03845, E7746_12565.
- Cytidine => CMP. dATP + Cytidine <=> dADP + CMP (R01548). Catalysed by uridine kinase: E7746_03845, E7746_12565.
- Cytidine => Uridine. Cytidine + H2O <=> Uridine + Ammonia (R01878, EC 3.5.4.5). Catalysed by cytidine deaminase: E7746_10710.
- Cytidine => CMP. dGTP + Cytidine <=> dGDP + CMP (R02091). Catalysed by uridine kinase: E7746_03845, E7746_12565.
- Cytidine => CMP. dCTP + Cytidine <=> dCDP + CMP (R02371). Catalysed by uridine kinase: E7746_03845, E7746_12565.
- Cytidine => CMP. dUTP + Cytidine <=> dUDP + CMP (R02372). Catalysed by uridine kinase: E7746_03845, E7746_12565.
- CTP => dCTP. CTP + Formate <=> dCTP + CO2 + H2O (R11636, EC 1.1.98.6). Catalysed by ribonucleoside-triphosphate reductase (formate): E7746_04600.
- 2',3'-Cyclic UMP => 3'-UMP. 2',3'-Cyclic UMP + H2O <=> 3'-UMP (R03538, EC 3.1.4.16). Catalysed by 2',3'-cyclic-nucleotide 2'-phosphodiesterase / 3'-nucleotidase: E7746_08230.
- 3'-UMP => Uridine. 3'-UMP + H2O <=> Uridine + Orthophosphate (R01877, EC 3.1.3.6). Catalysed by 2',3'-cyclic-nucleotide 2'-phosphodiesterase / 3'-nucleotidase: E7746_08230; 5'/3'-nucleotidase: surE.
- 2',3'-Cyclic CMP => 3'-CMP. 2',3'-Cyclic CMP + H2O <=> 3'-CMP (R03929, EC 3.1.4.16). Catalysed by 2',3'-cyclic-nucleotide 2'-phosphodiesterase / 3'-nucleotidase: E7746_08230.
- 3'-CMP => Cytidine. 3'-CMP + H2O <=> Cytidine + Orthophosphate (R02370, EC 3.1.3.6). Catalysed by 2',3'-cyclic-nucleotide 2'-phosphodiesterase / 3'-nucleotidase: E7746_08230; 5'/3'-nucleotidase: surE.

Modules complete in this genome
- De novo pyrimidine biosynthesis, glutamine (+ PRPP) => UMP (M00051)
- Pyrimidine ribonucleotide biosynthesis, UMP => UDP/UTP,CDP/CTP (M00052)
